Glycerophospholipid metabolism in Muribaculum intestinale YL27
Subsystem of AGORA2 Muribaculum intestinale YL27, a genome-scale metabolic model of Muribaculum intestinale YL27, version 2.01. It holds 139 reactions and 19 genes.
Reactions are grouped by the subsystem they have in other AGORA2 strains.

1. 1-tetradecanoyl-sn-glycerol 3-phosphate O-acyltransferase (n-C14:0) (AGPAT140), EC 2.3.1.51
   1-tetradecanoyl-sn-glycerol 3-phosphate + Myristoyl-ACP (n-C14:0ACP) => acyl carrier protein + 1,2-ditetradecanoyl-sn-glycerol 3-phosphate  (cytoplasm)
   Genes: ADH68_RS03270

2. 2-methylbutanoyl-CoA[acyl-carrier-protein] transferase (2MBCOATA), EC 2.3.1.180
   2-methylbutanoyl-CoA(4-) + acyl carrier protein <=> 2-methylbutanoyl-ACP,2-methylbutyryl-ACP + CoA  (cytoplasm)
   Genes: ADH68_RS10695

3. 14-methyl-hexa-decanoyl-ACP[acyl-carrier-protein] transferase (AIHPDCOATA), EC 2.3.1.180
   14-methyl-hexa-decanoyl-ACP + CoA <=> acyl carrier protein + fa12coa,Anteiso-C17:0 CoA Anteisoheptadecanoyl-CoA  (cytoplasm)
   Genes: ADH68_RS10695

4. 12-methyl-tetra-decanoyl-ACP[acyl-carrier-protein] transferase (AIPDCOATA), EC 2.3.1.180
   12-methyl-tetra-decanoyl-ACP + CoA <=> acyl carrier protein + fa4coa,Anteiso-C15:0 CoA Anteisopentadecanoyl-CoA  (cytoplasm)
   Genes: ADH68_RS10695

5. 2-methylpropionyl-CoA[acyl-carrier-protein] transferase (IBCOATA), EC 2.3.1.180
   acyl carrier protein + isobutyryl-CoA(4-) <=> 2-methylpropionyl-ACP,isobutyryl-ACP + CoA  (cytoplasm)
   Genes: ADH68_RS10695

6. 14-methyl-pentadecanoyl-ACP[acyl-carrier-protein] transferase (IHDCOATA), EC 2.3.1.180
   14-methyl-pentadecanoyl-ACP + CoA <=> acyl carrier protein + fa6coa,Iso-C16:0 CoA Isohexadecanoyl-CoA  (cytoplasm)
   Genes: ADH68_RS10695

7. 15-methyl-hexa-decanoyl-ACP[acyl-carrier-protein] transferase (IHPDCOATA), EC 2.3.1.180
   15-methyl-hexa-decanoyl-ACP + CoA <=> acyl carrier protein + fa11coa, Iso-C17:0 CoA Isoheptadecanoyl-CoA  (cytoplasm)
   Genes: ADH68_RS10695

8. 13-methyl-tetra-decanoyl-ACP[acyl-carrier-protein] transferase (IPDCOATA), EC 2.3.1.180
   13-methyl-tetra-decanoyl-ACP + CoA <=> acyl carrier protein + fa3coa,Iso-C15:0 CoA Isopentadecanoyl-CoA  (cytoplasm)
   Genes: ADH68_RS10695

9. 12-methyl-tridecanoyl-ACP[acyl-carrier-protein] transferase (ITDCOATA), EC 2.3.1.180
   12-methyl-tridecanoyl-ACP + CoA <=> acyl carrier protein + fa1coa,Iso-C14:0 CoA Isotetradecanoyl-CoA  (cytoplasm)
   Genes: ADH68_RS10695

10. 3-methylbutanoyl-CoA[acyl-carrier-protein] transferase (IVCOATA), EC 2.3.1.180
   acyl carrier protein + Isovaleryl-CoA <=> 3-methylbutanoyl-ACP,isovaleryl-ACP + CoA  (cytoplasm)
   Genes: ADH68_RS10695

11. hexadecanoyl-ACP[acyl-carrier-protein] transferase (PMTCOATA), EC 2.3.1.180
   CoA + Palmitoyl-ACP (n-C16:0ACP) <=> acyl carrier protein + Palmitoyl-CoA (n-C16:0CoA)  (cytoplasm)
   Genes: ADH68_RS10695

12. stearyl-ACP[acyl-carrier-protein] transferase (STCOATA), EC 2.3.1.180
   CoA + Octadecanoyl-ACP (n-C18:0ACP) <=> acyl carrier protein + Stearoyl-CoA (n-C18:0CoA)  (cytoplasm)
   Genes: ADH68_RS10695

13. tetradecanoyl-ACP[acyl-carrier-protein] transferase (TDCOATA), EC 2.3.1.180
   CoA + Myristoyl-ACP (n-C14:0ACP) <=> acyl carrier protein + Tetradecanoyl-CoA (n-C14:0CoA)  (cytoplasm)
   Genes: ADH68_RS10695

14. myristoyl-1-acylglycerol-3-phosphate O-acyltransferase (ACOAAGPAT140), EC 2.3.1.51
   1-tetradecanoyl-sn-glycerol 3-phosphate + Tetradecanoyl-CoA (n-C14:0CoA) => CoA + 1,2-ditetradecanoyl-sn-glycerol 3-phosphate  (cytoplasm)
   Genes: ADH68_RS03270

15. CDP-diacylglycerol synthetase (n-C14:0) (DASYN140), EC 2.7.7.41
   CTP + H+ + 1,2-ditetradecanoyl-sn-glycerol 3-phosphate => CDP-1,2-ditetradecanoylglycerol + Diphosphate  (cytoplasm)
   Genes: ADH68_RS08365

16. Phosphatidylserine syntase (n-C14:0) (PSSA140), EC 2.7.8.8
   CDP-1,2-ditetradecanoylglycerol + L-serine => CMP + H+ + phosphatidylserine (ditetradecanoyl, n-C14:0)  (cytoplasm)
   Genes: ADH68_RS04985

17. Phosphatidylserine decarboxylase (n-C14:0) (PSD140), EC 4.1.1.65
   H+ + phosphatidylserine (ditetradecanoyl, n-C14:0) => CO2 + phosphatidylethanolamine (ditetradecanoyl, n-C14:0)  (cytoplasm)
   Genes: ADH68_RS04980

18. stearoyl-1-acylglycerol-3-phosphate O-acyltransferase (ACOAAGPAT180), EC 2.3.1.51
   1-octadecanoyl-sn-glycerol 3-phosphate + Stearoyl-CoA (n-C18:0CoA) => CoA + 1,2-dioctadecanoyl-sn-glycerol 3-phosphate  (cytoplasm)
   Genes: ADH68_RS03270

19. CDP-diacylglycerol synthetase (n-C18:0) (DASYN180), EC 2.7.7.41
   CTP + H+ + 1,2-dioctadecanoyl-sn-glycerol 3-phosphate => CDP-1,2-dioctadecanoylglycerol + Diphosphate  (cytoplasm)
   Genes: ADH68_RS08365

20. Phosphatidylglycerol synthase (n-C18:0) (PGSA180), EC 2.7.8.5
   CDP-1,2-dioctadecanoylglycerol + Glycerol 3-phosphate => CMP + H+ + Phosphatidylglycerophosphate (dioctadecanoyl, n-C18:0)  (cytoplasm)

21. phosphatidylglycerol phosphate phosphatase (n-C18:0) (PGPP180), EC 3.1.3.27
   H2O + Phosphatidylglycerophosphate (dioctadecanoyl, n-C18:0) => Phosphatidylglycerol (dioctadecanoyl, n-C18:0) + phosphate  (cytoplasm)

22. stearoyl-cardiolipin synthase (CLPNS180), EC 2.7.8.-
   2 Phosphatidylglycerol (dioctadecanoyl, n-C18:0) <=> cardiolipin (tetraoctadecanoyl, n-C18:0) + Glycerol  (cytoplasm)
   Genes: ADH68_RS07580

23. myristoyl-cardiolipin synthase (CLPNS140), EC 2.7.8.-
   2 Phosphatidylglycerol (ditetradecanoyl, n-C14:0) <=> cardiolipin (tetratetradecanoyl, n-C14:0) + Glycerol  (cytoplasm)
   Genes: ADH68_RS07580

24. palmitoyl-cardiolipin synthase (CLPNS160), EC 2.7.8.-
   2 Phosphatidylglycerol (dihexadecanoyl, n-C16:0) <=> cardiolipin (tetrahexadecanoyl, n-C16:0) + Glycerol  (cytoplasm)
   Genes: ADH68_RS07580

25. anteisopentadecanoyl-cardiolipin synthase (CLPNSAI15), EC 2.7.8.-
   2 Phosphatidylglycerol (12-methyl-tetradecanoyl, anteiso-C15) <=> cardiolipin (12-methyl-tetradecanoyl, anteiso-C15) + Glycerol  (cytoplasm)
   Genes: ADH68_RS07580

26. anteisoheptadecanoyl-cardiolipin synthase (CLPNSAI17), EC 2.7.8.-
   2 Phosphatidylglycerol (14-methyl-hexadecanoyl, anteiso-C17) <=> cardiolipin (14-methyl-hexadecanoyl, anteiso-C17) + Glycerol  (cytoplasm)
   Genes: ADH68_RS07580

27. isotetradecanoyl-cardiolipin synthase (CLPNSI14), EC 2.7.8.-
   2 Phosphatidylglycerol (12-methyltridecanoyl, iso-C14) <=> cardiolipin (12-methyl-tridecanoyl, iso-C14) + Glycerol  (cytoplasm)
   Genes: ADH68_RS07580

28. isopentadecanoyl-cardiolipin synthase (CLPNSI15), EC 2.7.8.-
   2 Phosphatidylglycerol (13-methyltetradecanoyl, iso-C15) <=> cardiolipin (13-methyl-tetradecanoyl, iso-C15) + Glycerol  (cytoplasm)
   Genes: ADH68_RS07580

29. isohexadecanoyl-cardiolipin synthase (CLPNSI16), EC 2.7.8.-
   2 Phosphatidylglycerol (14-methylpentadecanoyl, iso-C16) <=> cardiolipin (14-methyl-pentadecanoyl, iso-C16) + Glycerol  (cytoplasm)
   Genes: ADH68_RS07580

30. isoheptadecanoyl-cardiolipin synthase (CLPNSI17), EC 2.7.8.-
   2 Phosphatidylglycerol (15-methyl-hexadecanoyl, iso-C17) <=> cardiolipin (15-methyl-hexadecanoyl, iso-C17) + Glycerol  (cytoplasm)
   Genes: ADH68_RS07580

31. Glycerol Kinase (GLYK), EC 2.7.1.30
   ATP + Glycerol => ADP + Glycerol 3-phosphate + H+  (cytoplasm)
   Genes: ADH68_RS07805

32. glycerol-3-phosphate acyltransferase (C12:0) (G3PAT120), EC 2.3.1.15
   Dodecanoyl-ACP (n-C12:0ACP) + Glycerol 3-phosphate => 1-acyl-sn-glycerol 3-phosphate(2-) + acyl carrier protein  (cytoplasm)

33. 1-tetradecanoyl-sn-glycerol 3-phosphate O-acyltransferase (n-C12:0) (AGPAT120), EC 2.3.1.51
   1-acyl-sn-glycerol 3-phosphate(2-) + Dodecanoyl-ACP (n-C12:0ACP) => acyl carrier protein + 1,2-didodecanoyl-sn-glycerol 3-phosphate  (cytoplasm)
   Genes: ADH68_RS03270

34. CDP-diacylglycerol synthetase (n-C12:0) (DASYN120), EC 2.7.7.41
   CTP + H+ + 1,2-didodecanoyl-sn-glycerol 3-phosphate => CDP-1,2-didodecanoylglycerol + Diphosphate  (cytoplasm)
   Genes: ADH68_RS08365

35. Phosphatidylserine syntase (n-C12:0) (PSSA120), EC 2.7.8.8
   CDP-1,2-didodecanoylglycerol + L-serine => CMP + H+ + phosphatidylserine (didodecanoyl, n-C12:0)  (cytoplasm)
   Genes: ADH68_RS04985

36. Phosphatidylserine decarboxylase (n-C12:0) (PSD120), EC 4.1.1.65
   H+ + phosphatidylserine (didodecanoyl, n-C12:0) => CO2 + phosphatidylethanolamine (didodecanoyl, n-C12:0)  (cytoplasm)
   Genes: ADH68_RS04980

37. Lysophospholipase L1 (2-acylglycerophosphotidate, n-C12:0) (LPLIPAL1A120), EC 3.1.1.5
   1-acyl-sn-glycerol 3-phosphate(2-) + H2O => laurate + Glycerol 3-phosphate + H+  (cytoplasm)
   Genes: ADH68_RS10450

38. glycerol-3-phosphate acyltransferase (C18:0) (G3PAT180), EC 2.3.1.15
   Glycerol 3-phosphate + Octadecanoyl-ACP (n-C18:0ACP) => 1-octadecanoyl-sn-glycerol 3-phosphate + acyl carrier protein  (cytoplasm)

39. 1-octadecanoyl-sn-glycerol 3-phosphate O-acyltransferase (n-C18:0) (AGPAT180), EC 2.3.1.51
   1-octadecanoyl-sn-glycerol 3-phosphate + Octadecanoyl-ACP (n-C18:0ACP) => acyl carrier protein + 1,2-dioctadecanoyl-sn-glycerol 3-phosphate  (cytoplasm)
   Genes: ADH68_RS03270

40. Lysophospholipase L1 (2-acylglycerophosphotidate, n-C18:0) (LPLIPAL1A180), EC 3.1.1.5
   1-octadecanoyl-sn-glycerol 3-phosphate + H2O => Glycerol 3-phosphate + H+ + octadecanoate (n-C18:0)  (cytoplasm)
   Genes: ADH68_RS10450

41. anteisoheptadecanoyl-glycerol-3-phosphate O-acyltransferase (G3PATAI17), EC 2.3.1.15
   fa12coa,Anteiso-C17:0 CoA Anteisoheptadecanoyl-CoA + Glycerol 3-phosphate => 1-anteisoheptadecanoyl-sn-glycerol 3-phosphate (14-methyl-hexadecanoyl, anteiso-C17) + CoA  (cytoplasm)

42. anteisoheptadecanoyl-1-acylglycerol-3-phosphate O-acyltransferase (ACOAAGPATAI17), EC 2.3.1.51
   1-anteisoheptadecanoyl-sn-glycerol 3-phosphate (14-methyl-hexadecanoyl, anteiso-C17) + fa12coa,Anteiso-C17:0 CoA Anteisoheptadecanoyl-CoA => CoA + 1,2-dianteisoheptadecanoyl-sn-glycerol 3-phosphate (14-methyl-hexadecanoyl, anteiso-C17)  (cytoplasm)
   Genes: ADH68_RS03270

43. anteisoheptadecanoyl-phosphatidate cytidylyltransferase (DASYNAI17), EC 2.7.7.41
   CTP + H+ + 1,2-dianteisoheptadecanoyl-sn-glycerol 3-phosphate (14-methyl-hexadecanoyl, anteiso-C17) => CDP-1,2-dianteisoheptadecanoylglycerol (14-methyl-hexadecanoyl, anteiso-C17) + Diphosphate  (cytoplasm)
   Genes: ADH68_RS08365

44. anteisoheptadecanoyl-CDPdiacylglycerolsn-glycerol-3-phosphate 3-phosphatidyltransferase (PGSAAI17), EC 2.7.8.5
   CDP-1,2-dianteisoheptadecanoylglycerol (14-methyl-hexadecanoyl, anteiso-C17) + Glycerol 3-phosphate => CMP + H+ + Phosphatidylglycerophosphate (14-methyl-hexadecanoyl, anteiso-C17)  (cytoplasm)

45. anteisoheptadecanoyl-Phosphatidylglycerophosphate phosphohydrolase (PGPPAI17), EC 3.1.3.27
   H2O + Phosphatidylglycerophosphate (14-methyl-hexadecanoyl, anteiso-C17) => Phosphatidylglycerol (14-methyl-hexadecanoyl, anteiso-C17) + phosphate  (cytoplasm)

46. anteisoheptadecanoyl-CDPdiacylglycerol-serine O-phosphatidyltransferase (PSSAAI17), EC 2.7.8.8
   CDP-1,2-dianteisoheptadecanoylglycerol (14-methyl-hexadecanoyl, anteiso-C17) + L-serine => CMP + H+ + Phosphatidylserine (14-methyl-hexadecanoyl, anteiso-C17)  (cytoplasm)
   Genes: ADH68_RS04985

47. anteisoheptadecanoyl-phosphatidylserine decarboxylase (PSDAI17), EC 4.1.1.65
   H+ + Phosphatidylserine (14-methyl-hexadecanoyl, anteiso-C17) => CO2 + Phosphatidylethanolamine (14-methyl-hexadecanoyl, anteiso-C17)  (cytoplasm)
   Genes: ADH68_RS04980

48. isoheptadecanoyl-glycerol-3-phosphate O-acyltransferase (G3PATI17), EC 2.3.1.15
   Glycerol 3-phosphate + fa11coa, Iso-C17:0 CoA Isoheptadecanoyl-CoA => 1-isoheptadecanoyl-sn-glycerol 3-phosphate (15-methyl-hexadecanoyl, iso-C17) + CoA  (cytoplasm)

49. isoheptadecanoyl-1-acylglycerol-3-phosphate O-acyltransferase (ACOAAGPATI17), EC 2.3.1.51
   1-isoheptadecanoyl-sn-glycerol 3-phosphate (15-methyl-hexadecanoyl, iso-C17) + fa11coa, Iso-C17:0 CoA Isoheptadecanoyl-CoA => CoA + 1,2-diisoheptadecanoyl-sn-glycerol 3-phosphate (15-methyl-hexadecanoyl, iso-C17)  (cytoplasm)
   Genes: ADH68_RS03270

50. isoheptadecanoyl-phosphatidate cytidylyltransferase (DASYNI17), EC 2.7.7.41
   CTP + H+ + 1,2-diisoheptadecanoyl-sn-glycerol 3-phosphate (15-methyl-hexadecanoyl, iso-C17) => CDP-1,2-diisoheptadecanoylglycerol (15-methyl-hexadecanoyl, iso-C17) + Diphosphate  (cytoplasm)
   Genes: ADH68_RS08365

51. isoheptadecanoyl-CDPdiacylglycerolsn-glycerol-3-phosphate 3-phosphatidyltransferase (PGSAI17), EC 2.7.8.5
   CDP-1,2-diisoheptadecanoylglycerol (15-methyl-hexadecanoyl, iso-C17) + Glycerol 3-phosphate => CMP + H+ + Phosphatidylglycerophosphate (15-methyl-hexadecanoyl, iso-C17)  (cytoplasm)

52. isoheptadecanoyl-Phosphatidylglycerophosphate phosphohydrolase (PGPPI17), EC 3.1.3.27
   H2O + Phosphatidylglycerophosphate (15-methyl-hexadecanoyl, iso-C17) => Phosphatidylglycerol (15-methyl-hexadecanoyl, iso-C17) + phosphate  (cytoplasm)

53. isoheptadecanoyl-CDPdiacylglycerol-serine O-phosphatidyltransferase (PSSAI17), EC 2.7.8.8
   CDP-1,2-diisoheptadecanoylglycerol (15-methyl-hexadecanoyl, iso-C17) + L-serine => CMP + H+ + Phosphatidylserine (15-methyl-hexadecanoyl, iso-C17)  (cytoplasm)
   Genes: ADH68_RS04985

54. isoheptadecanoyl-phosphatidylserine decarboxylase (PSDI17), EC 4.1.1.65
   H+ + Phosphatidylserine (15-methyl-hexadecanoyl, iso-C17) => CO2 + Phosphatidylethanolamine (15-methyl-hexadecanoyl, iso-C17)  (cytoplasm)
   Genes: ADH68_RS04980

55. Glycerol-3-Phosphate Dehydrogenase (NAD) (G3PD1), EC 1.1.1.94
   Glycerol 3-phosphate + NAD+ <=> Dihydroxyacetone phosphate + H+ + NADH  (cytoplasm)
   Genes: ADH68_RS05670

56. Alkaline Phosphatase (ALKP), EC 3.1.3.1
   Dihydroxyacetone phosphate + H2O => glycerone + phosphate  (cytoplasm)
   Genes: ADH68_RS03670 or ADH68_RS01130

57. glycerol-3-phosphate dehydrogenase (NADP) (G3PD2), EC 1.1.1.94
   Glycerol 3-phosphate + NADP+ => Dihydroxyacetone phosphate + H+ + NADPH  (cytoplasm)
   Genes: ADH68_RS05670

58. glycerol-3-phosphate dehydrogenase (ubiquinone-8) (G3PD5), EC 1.1.99.5
   Glycerol 3-phosphate + Ubiquinone-8 => Dihydroxyacetone phosphate + Ubiquinol-8  (cytoplasm)
   Genes: ADH68_RS03725 and ADH68_RS03720

59. glycerol-3-phosphate dehydrogenase (menaquinone-8) (G3PD6), EC 1.1.99.5
   Glycerol 3-phosphate + Menaquinone 8 => Dihydroxyacetone phosphate + Menaquinol 8  (cytoplasm)
   Genes: ADH68_RS03725 and ADH68_RS03720

60. glycerol-3-phosphate dehydrogenase (demethylmenaquinone-8) (G3PD7), EC 1.1.99.5
   2-Demethylmenaquinone 8 + Glycerol 3-phosphate => 2-Demethylmenaquinol 8 + Dihydroxyacetone phosphate  (cytoplasm)
   Genes: ADH68_RS03725 and ADH68_RS03720

61. glycerol 3 phosphate dehydrogenase FAD irreversible (G3PD8i)
   FAD + Glycerol 3-phosphate => Dihydroxyacetone phosphate + FADH2  (cytoplasm)
   Genes: ADH68_RS03725 or ADH68_RS03720

62. Phosphatidylserine syntase (n-C18:0) (PSSA180), EC 2.7.8.8
   CDP-1,2-dioctadecanoylglycerol + L-serine => CMP + H+ + phosphatidylserine (dioctadecanoyl, n-C18:0)  (cytoplasm)
   Genes: ADH68_RS04985

63. Phosphatidylserine decarboxylase (n-C18:0) (PSD180), EC 4.1.1.65
   H+ + phosphatidylserine (dioctadecanoyl, n-C18:0) => CO2 + phosphatidylethanolamine (dioctadecanoyl, n-C18:0)  (cytoplasm)
   Genes: ADH68_RS04980

64. palmitoyl-1-acylglycerol-3-phosphate O-acyltransferase (ACOAAGPAT160), EC 2.3.1.51
   1-hexadecanoyl-sn-glycerol 3-phosphate + Palmitoyl-CoA (n-C16:0CoA) => CoA + 1,2-dihexadecanoyl-sn-glycerol 3-phosphate  (cytoplasm)
   Genes: ADH68_RS03270

65. CDP-diacylglycerol synthetase (n-C16:0) (DASYN160), EC 2.7.7.41
   CTP + H+ + 1,2-dihexadecanoyl-sn-glycerol 3-phosphate => CDP-1,2-dihexadecanoylglycerol + Diphosphate  (cytoplasm)
   Genes: ADH68_RS08365

66. Phosphatidylserine syntase (n-C16:0) (PSSA160), EC 2.7.8.8
   CDP-1,2-dihexadecanoylglycerol + L-serine => CMP + H+ + phosphatidylserine (dihexadecanoyl, n-C16:0)  (cytoplasm)
   Genes: ADH68_RS04985

67. Phosphatidylserine decarboxylase (n-C16:0) (PSD160), EC 4.1.1.65
   H+ + phosphatidylserine (dihexadecanoyl, n-C16:0) => CO2 + phosphatidylethanolamine (dihexadecanoyl, n-C16:0)  (cytoplasm)
   Genes: ADH68_RS04980

68. isotetradecanoyl-1-acylglycerol-3-phosphate O-acyltransferase (ACOAAGPATI14), EC 2.3.1.51
   1-isotetradecanoyl-sn-glycerol 3-phosphate (12-methyl-tridecanoyl, iso-C14) + fa1coa,Iso-C14:0 CoA Isotetradecanoyl-CoA => CoA + H+ + 1,2-diisotetradecanoyl-sn-glycerol 3-phosphate (12-methyl-tridecanoyl, iso-C14)  (cytoplasm)
   Genes: ADH68_RS03270

69. isotetradecanoyl-phosphatidate cytidylyltransferase (DASYNI14), EC 2.7.7.41
   CTP + H+ + 1,2-diisotetradecanoyl-sn-glycerol 3-phosphate (12-methyl-tridecanoyl, iso-C14) => CDP-1,2-diisotetradecanoylglycerol (12-methyl-tridecanoyl, iso-C14) + Diphosphate  (cytoplasm)
   Genes: ADH68_RS08365

70. isotetradecanoyl-CDPdiacylglycerol-serine O-phosphatidyltransferase (PSSAI14), EC 2.7.8.8
   CDP-1,2-diisotetradecanoylglycerol (12-methyl-tridecanoyl, iso-C14) + L-serine => CMP + H+ + Phosphatidylserine (12-methyl-tridecanoyl, iso-C14)  (cytoplasm)
   Genes: ADH68_RS04985

71. isotetradecanoyl-phosphatidylserine decarboxylase (PSDI14), EC 4.1.1.65
   H+ + Phosphatidylserine (12-methyl-tridecanoyl, iso-C14) => CO2 + Phosphatidylethanolamine (12-methyl-tridecanoyl, iso-C14)  (cytoplasm)
   Genes: ADH68_RS04980

72. isopentadecanoyl-1-acylglycerol-3-phosphate O-acyltransferase (ACOAAGPATI15), EC 2.3.1.51
   1-isopentadecanoyl-sn-glycerol 3-phosphate (13-methyl-tetradecanoyl, iso-C15) + fa3coa,Iso-C15:0 CoA Isopentadecanoyl-CoA => CoA + H+ + 1,2-diisopentadecanoyl-sn-glycerol 3-phosphate (13-methyl-tetradecanoyl, iso-C15)  (cytoplasm)
   Genes: ADH68_RS03270

73. isopentadecanoyl-phosphatidate cytidylyltransferase (DASYNI15), EC 2.7.7.41
   CTP + H+ + 1,2-diisopentadecanoyl-sn-glycerol 3-phosphate (13-methyl-tetradecanoyl, iso-C15) => CDP-1,2-diisopentadecanoylglycerol (13-methyl-tetradecanoyl, iso-C15) + Diphosphate  (cytoplasm)
   Genes: ADH68_RS08365

74. isopentadecanoyl-CDPdiacylglycerol-serine O-phosphatidyltransferase (PSSAI15), EC 2.7.8.8
   CDP-1,2-diisopentadecanoylglycerol (13-methyl-tetradecanoyl, iso-C15) + L-serine => CMP + H+ + Phosphatidylserine (13-methyl-tetradecanoyl, iso-C15)  (cytoplasm)
   Genes: ADH68_RS04985

75. isopentadecanoyl-phosphatidylserine decarboxylase (PSDI15), EC 4.1.1.65
   H+ + Phosphatidylserine (13-methyl-tetradecanoyl, iso-C15) => CO2 + Phosphatidylethanolamine (13-methyl-tetradecanoyl, iso-C15)  (cytoplasm)
   Genes: ADH68_RS04980

76. isohexadecanoyl-1-acylglycerol-3-phosphate O-acyltransferase (ACOAAGPATI16), EC 2.3.1.51
   1-isohexadecanoyl-sn-glycerol 3-phosphate (14-methyl-pentadecanoyl, iso-C16) + fa6coa,Iso-C16:0 CoA Isohexadecanoyl-CoA => CoA + H+ + 1,2-diisohexadecanoyl-sn-glycerol 3-phosphate (14-methyl-pentadecanoyl, iso-C16)  (cytoplasm)
   Genes: ADH68_RS03270

77. isohexadecanoyl-phosphatidate cytidylyltransferase (DASYNI16), EC 2.7.7.41
   CTP + H+ + 1,2-diisohexadecanoyl-sn-glycerol 3-phosphate (14-methyl-pentadecanoyl, iso-C16) => CDP-1,2-diisohexadecanoylglycerol (14-methyl-pentadecanoyl, iso-C16) + Diphosphate  (cytoplasm)
   Genes: ADH68_RS08365

78. isohexadecanoyl-CDPdiacylglycerol-serine O-phosphatidyltransferase (PSSAI16), EC 2.7.8.8
   CDP-1,2-diisohexadecanoylglycerol (14-methyl-pentadecanoyl, iso-C16) + L-serine => CMP + H+ + Phosphatidylserine (14-methyl-pentadecanoyl, iso-C16)  (cytoplasm)
   Genes: ADH68_RS04985

79. isohexadecanoyl-phosphatidylserine decarboxylase (PSDI16), EC 4.1.1.65
   H+ + Phosphatidylserine (14-methyl-pentadecanoyl, iso-C16) => CO2 + Phosphatidylethanolamine (14-methyl-pentadecanoyl, iso-C16)  (cytoplasm)
   Genes: ADH68_RS04980

80. anteisopentadecanoyl-1-acylglycerol-3-phosphate O-acyltransferase (ACOAAGPATAI15), EC 2.3.1.51
   1-anteisopentadecanoyl-sn-glycerol 3-phosphate (12-methyl-tetradecanoyl, anteiso-C15) + fa4coa,Anteiso-C15:0 CoA Anteisopentadecanoyl-CoA => CoA + H+ + 1,2-dianteisopentadecanoyl-sn-glycerol 3-phosphate (12-methyl-tetradecanoyl, anteiso-C15)  (cytoplasm)
   Genes: ADH68_RS03270

81. anteisopentadecanoyl-phosphatidate cytidylyltransferase (DASYNAI15), EC 2.7.7.41
   CTP + H+ + 1,2-dianteisopentadecanoyl-sn-glycerol 3-phosphate (12-methyl-tetradecanoyl, anteiso-C15) => CDP-1,2-dianteisopentadecanoylglycerol (12-methyl-tetradecanoyl, anteiso-C15) + Diphosphate  (cytoplasm)
   Genes: ADH68_RS08365

82. anteisopentadecanoyl-CDPdiacylglycerol-serine O-phosphatidyltransferase (PSSAAI15), EC 2.7.8.8
   CDP-1,2-dianteisopentadecanoylglycerol (12-methyl-tetradecanoyl, anteiso-C15) + L-serine => CMP + H+ + Phosphatidylserine (12-methyl-tetradecanoyl, anteiso-C15)  (cytoplasm)
   Genes: ADH68_RS04985

83. anteisopentadecanoyl-phosphatidylserine decarboxylase (PSDAI15), EC 4.1.1.65
   H+ + Phosphatidylserine (12-methyl-tetradecanoyl, anteiso-C15) => CO2 + Phosphatidylethanolamine (12-methyl-tetradecanoyl, anteiso-C15)  (cytoplasm)
   Genes: ADH68_RS04980

84. 1-tetradec-7-enoyl-sn-glycerol 3-phosphate O-acyltransferase (n-C14:1) (AGPAT141), EC 2.3.1.51
   1-tetradec-7-enoyl-sn-glycerol 3-phosphate + cis-tetradec-7-enoyl-[acyl-carrier protein] (n-C14:1) => acyl carrier protein + 1,2-ditetradec-7-enoyl-sn-glycerol 3-phosphate  (cytoplasm)
   Genes: ADH68_RS03270

85. CDP-diacylglycerol synthetase (n-C14:1) (DASYN141), EC 2.7.7.41
   CTP + H+ + 1,2-ditetradec-7-enoyl-sn-glycerol 3-phosphate => CDP-1,2-ditetradec-7-enoylglycerol + Diphosphate  (cytoplasm)
   Genes: ADH68_RS08365

86. Phosphatidylserine syntase (n-C14:1) (PSSA141), EC 2.7.8.8
   CDP-1,2-ditetradec-7-enoylglycerol + L-serine => CMP + H+ + phosphatidylserine (ditetradec-7-enoyl, n-C14:1)  (cytoplasm)
   Genes: ADH68_RS04985

87. Phosphatidylserine decarboxylase (n-C14:1) (PSD141), EC 4.1.1.65
   H+ + phosphatidylserine (ditetradec-7-enoyl, n-C14:1) => CO2 + phosphatidylethanolamine (ditetradec-7-enoyl, n-C14:1)  (cytoplasm)
   Genes: ADH68_RS04980

88. 1-hexadecanoyl-sn-glycerol 3-phosphate O-acyltransferase (n-C16:0) (AGPAT160), EC 2.3.1.51
   1-hexadecanoyl-sn-glycerol 3-phosphate + Palmitoyl-ACP (n-C16:0ACP) => acyl carrier protein + 1,2-dihexadecanoyl-sn-glycerol 3-phosphate  (cytoplasm)
   Genes: ADH68_RS03270

89. 1-hexadec-7-enoyl-sn-glycerol 3-phosphate O-acyltransferase (n-C16:1) (AGPAT161), EC 2.3.1.51
   1-hexadec-9-enoyl-sn-glycerol 3-phosphate + cis-hexadec-9-enoyl-[acyl-carrier protein] (n-C16:1) => acyl carrier protein + 1,2-dihexadec-9-enoyl-sn-glycerol 3-phosphate  (cytoplasm)
   Genes: ADH68_RS03270

90. CDP-diacylglycerol synthetase (n-C16:1) (DASYN161), EC 2.7.7.41
   CTP + H+ + 1,2-dihexadec-9-enoyl-sn-glycerol 3-phosphate => CDP-1,2-dihexadec-9-enoylglycerol + Diphosphate  (cytoplasm)
   Genes: ADH68_RS08365

91. Phosphatidylserine syntase (n-C16:1) (PSSA161), EC 2.7.8.8
   CDP-1,2-dihexadec-9-enoylglycerol + L-serine => CMP + H+ + phosphatidylserine (dihexadec-9-enoyl, n-C16:1)  (cytoplasm)
   Genes: ADH68_RS04985

92. Phosphatidylserine decarboxylase (n-C16:1) (PSD161), EC 4.1.1.65
   H+ + phosphatidylserine (dihexadec-9-enoyl, n-C16:1) => CO2 + phosphatidylethanolamine (dihexadec-9enoyl, n-C16:1)  (cytoplasm)
   Genes: ADH68_RS04980

93. 1-octadec-7-enoyl-sn-glycerol 3-phosphate O-acyltransferase (n-C18:1) (AGPAT181), EC 2.3.1.51
   1-octadec-11-enoyl-sn-glycerol 3-phosphate + cis-octadec-11-enoyl-[acyl-carrier protein] (n-C18:1) => acyl carrier protein + 1,2-dioctadec-11-enoyl-sn-glycerol 3-phosphate  (cytoplasm)
   Genes: ADH68_RS03270

94. CDP-diacylglycerol synthetase (n-C18:1) (DASYN181), EC 2.7.7.41
   CTP + H+ + 1,2-dioctadec-11-enoyl-sn-glycerol 3-phosphate => CDP-1,2-dioctadec-11-enoylglycerol + Diphosphate  (cytoplasm)
   Genes: ADH68_RS08365

95. Phosphatidylserine syntase (n-C18:1) (PSSA181), EC 2.7.8.8
   CDP-1,2-dioctadec-11-enoylglycerol + L-serine => CMP + H+ + phosphatidylserine (dioctadec-11-enoyl, n-C18:1)  (cytoplasm)
   Genes: ADH68_RS04985

96. Phosphatidylserine decarboxylase (n-C18:1) (PSD181), EC 4.1.1.65
   H+ + phosphatidylserine (dioctadec-11-enoyl, n-C18:1) => CO2 + phosphatidylethanolamine (dioctadec-11-enoyl, n-C18:1)  (cytoplasm)
   Genes: ADH68_RS04980

97. Glycerophosphodiester Phosphodiesterase (Glycerophosphocholine) (GPDDA1), EC 3.1.4.2, 3.1.4.46
   sn-Glycero-3-phosphocholine + H2O => Choline + Glycerol 3-phosphate + H+  (cytoplasm)
   Genes: ADH68_RS07775 or ADH68_RS04665 or ADH68_RS04550 or ADH68_RS04545 or ADH68_RS03740 or ADH68_RS03800

98. Lysophospholipase L1 (2-acylglycerophosphotidate, n-C14:0) (LPLIPAL1A140), EC 3.1.1.5
   1-tetradecanoyl-sn-glycerol 3-phosphate + H2O => Glycerol 3-phosphate + H+ + tetradecanoate (n-C14:0)  (cytoplasm)
   Genes: ADH68_RS10450

99. Lysophospholipase L1 (2-acylglycerophosphotidate, n-C14:1) (LPLIPAL1A141), EC 3.1.1.5
   1-tetradec-7-enoyl-sn-glycerol 3-phosphate + H2O => Glycerol 3-phosphate + H+ + tetradecenoate (n-C14:1)  (cytoplasm)
   Genes: ADH68_RS10450

100. Lysophospholipase L1 (2-acylglycerophosphotidate, n-C16:0) (LPLIPAL1A160), EC 3.1.1.5
   1-hexadecanoyl-sn-glycerol 3-phosphate + H2O => Glycerol 3-phosphate + H+ + Hexadecanoate (n-C16:0)  (cytoplasm)
   Genes: ADH68_RS10450

101. Lysophospholipase L1 (2-acylglycerophosphotidate, n-C16:1) (LPLIPAL1A161), EC 3.1.1.5
   1-hexadec-9-enoyl-sn-glycerol 3-phosphate + H2O => Glycerol 3-phosphate + H+ + Hexadecenoate (n-C16:1)  (cytoplasm)
   Genes: ADH68_RS10450

102. Lysophospholipase L1 (2-acylglycerophosphotidate, n-C18:1) (LPLIPAL1A181), EC 3.1.1.5
   1-octadec-11-enoyl-sn-glycerol 3-phosphate + H2O => Glycerol 3-phosphate + H+ + octadecenoate (n-C18:1)  (cytoplasm)
   Genes: ADH68_RS10450

103. Lysophospholipase L1 (2-acylglycerophosphoethanolamine, n-C12:0) (LPLIPAL1E120), EC 3.1.1.5
   1-Acyl-sn-glycero-3-phosphoethanolamine (n-C12:0) + H2O => laurate + sn-Glycero-3-phosphoethanolamine + H+  (cytoplasm)
   Genes: ADH68_RS10450

104. Glycerophosphodiester phosphodiesterase (Glycerophosphoethanolamine) (GPDDA2), EC 3.1.4.46
   sn-Glycero-3-phosphoethanolamine + H2O => Ethanolamine + Glycerol 3-phosphate + H+  (cytoplasm)
   Genes: ADH68_RS03800 or ADH68_RS03740 or ADH68_RS04545 or ADH68_RS04550 or ADH68_RS04665 or ADH68_RS07775

105. Lysophospholipase L1 (2-acylglycerophosphoethanolamine, n-C14:0) (LPLIPAL1E140), EC 3.1.1.5
   1-Acyl-sn-glycero-3-phosphoethanolamine (n-C14:0) + H2O => sn-Glycero-3-phosphoethanolamine + H+ + tetradecanoate (n-C14:0)  (cytoplasm)
   Genes: ADH68_RS10450

106. Lysophospholipase L1 (2-acylglycerophosphoethanolamine, n-C14:1) (LPLIPAL1E141), EC 3.1.1.5
   1-Acyl-sn-glycero-3-phosphoethanolamine (n-C14:1) + H2O => sn-Glycero-3-phosphoethanolamine + H+ + tetradecenoate (n-C14:1)  (cytoplasm)
   Genes: ADH68_RS10450

107. Lysophospholipase L1 (2-acylglycerophosphoethanolamine, n-C16:0) (LPLIPAL1E160), EC 3.1.1.5
   1-Acyl-sn-glycero-3-phosphoethanolamine (n-C16:0) + H2O => sn-Glycero-3-phosphoethanolamine + H+ + Hexadecanoate (n-C16:0)  (cytoplasm)
   Genes: ADH68_RS10450

108. Lysophospholipase L1 (2-acylglycerophosphoethanolamine, n-C16:1) (LPLIPAL1E161), EC 3.1.1.5
   1-Acyl-sn-glycero-3-phosphoethanolamine (n-C16:1) + H2O => sn-Glycero-3-phosphoethanolamine + H+ + Hexadecenoate (n-C16:1)  (cytoplasm)
   Genes: ADH68_RS10450

109. Lysophospholipase L1 (2-acylglycerophosphoethanolamine, n-C18:0) (LPLIPAL1E180), EC 3.1.1.5
   1-Acyl-sn-glycero-3-phosphoethanolamine (n-C18:0) + H2O => sn-Glycero-3-phosphoethanolamine + H+ + octadecanoate (n-C18:0)  (cytoplasm)
   Genes: ADH68_RS10450

110. Lysophospholipase L1 (2-acylglycerophosphoethanolamine, n-C18:1) (LPLIPAL1E181), EC 3.1.1.5
   1-Acyl-sn-glycero-3-phosphoethanolamine (n-C18:1) + H2O => sn-Glycero-3-phosphoethanolamine + H+ + octadecenoate (n-C18:1)  (cytoplasm)
   Genes: ADH68_RS10450

111. Lysophospholipase L1 (2-acylglycerophosphoglycerol, n-C12:0) (LPLIPAL1G120), EC 3.1.1.5
   1-Acyl-sn-glycero-3-phosphoglycerol (n-C12:0) + H2O => laurate + Glycerophosphoglycerol + H+  (cytoplasm)
   Genes: ADH68_RS10450

112. Glycerophosphodiester phosphodiesterase (Glycerophosphoglycerol) (GPDDA4), EC 3.1.4.46
   Glycerophosphoglycerol + H2O => Glycerol 3-phosphate + Glycerol + H+  (cytoplasm)
   Genes: ADH68_RS07775 or ADH68_RS04665 or ADH68_RS04545 or ADH68_RS04550 or ADH68_RS03800 or ADH68_RS03740

113. Lysophospholipase L1 (2-acylglycerophosphoglycerol, n-C14:0) (LPLIPAL1G140), EC 3.1.1.5
   1-Acyl-sn-glycero-3-phosphoglycerol (n-C14:0) + H2O => Glycerophosphoglycerol + H+ + tetradecanoate (n-C14:0)  (cytoplasm)
   Genes: ADH68_RS10450

114. Lysophospholipase L1 (2-acylglycerophosphoglycerol, n-C14:1) (LPLIPAL1G141), EC 3.1.1.5
   1-Acyl-sn-glycero-3-phosphoglycerol (n-C14:1) + H2O => Glycerophosphoglycerol + H+ + tetradecenoate (n-C14:1)  (cytoplasm)
   Genes: ADH68_RS10450

115. Lysophospholipase L1 (2-acylglycerophosphoglycerol, n-C16:0) (LPLIPAL1G160), EC 3.1.1.5
   1-Acyl-sn-glycero-3-phosphoglycerol (n-C16:0) + H2O => Glycerophosphoglycerol + H+ + Hexadecanoate (n-C16:0)  (cytoplasm)
   Genes: ADH68_RS10450

116. Lysophospholipase L1 (2-acylglycerophosphoglycerol, n-C16:1) (LPLIPAL1G161), EC 3.1.1.5
   1-Acyl-sn-glycero-3-phosphoglycerol (n-C16:1) + H2O => Glycerophosphoglycerol + H+ + Hexadecenoate (n-C16:1)  (cytoplasm)
   Genes: ADH68_RS10450

117. Lysophospholipase L1 (2-acylglycerophosphoglycerol, n-C18:0) (LPLIPAL1G180), EC 3.1.1.5
   1-Acyl-sn-glycero-3-phosphoglycerol (n-C18:0) + H2O => Glycerophosphoglycerol + H+ + octadecanoate (n-C18:0)  (cytoplasm)
   Genes: ADH68_RS10450

118. Lysophospholipase L1 (2-acylglycerophosphoglycerol, n-C18:1) (LPLIPAL1G181), EC 3.1.1.5
   1-Acyl-sn-glycero-3-phosphoglycerol (n-C18:1) + H2O => Glycerophosphoglycerol + H+ + octadecenoate (n-C18:1)  (cytoplasm)
   Genes: ADH68_RS10450

119. Lysophospholipase L2 (2-acylglycerophosphotidate, n-C12:0) (LPLIPAL2A120), EC 3.1.1.5
   2-dodecanoyl-sn-glycerol 3-phosphate + H2O => laurate + Glycerol 3-phosphate + 2 H+  (cytoplasm)
   Genes: ADH68_RS10450

120. Lysophospholipase L2 (2-acylglycerophosphotidate, n-C14:0) (LPLIPAL2A140), EC 3.1.1.5
   2-tetradecanoyl-sn-glycerol 3-phosphate + H2O => Glycerol 3-phosphate + 2 H+ + tetradecanoate (n-C14:0)  (cytoplasm)
   Genes: ADH68_RS10450

121. Lysophospholipase L2 (2-acylglycerophosphotidate, n-C14:1) (LPLIPAL2A141), EC 3.1.1.5
   2-tetradec-7-enoyl-sn-glycerol 3-phosphate + H2O => Glycerol 3-phosphate + 2 H+ + tetradecenoate (n-C14:1)  (cytoplasm)
   Genes: ADH68_RS10450

122. Lysophospholipase L2 (2-acylglycerophosphotidate, n-C16:0) (LPLIPAL2A160), EC 3.1.1.5
   2-hexadecanoyl-sn-glycerol 3-phosphate + H2O => Glycerol 3-phosphate + 2 H+ + Hexadecanoate (n-C16:0)  (cytoplasm)
   Genes: ADH68_RS10450

123. Lysophospholipase L2 (2-acylglycerophosphotidate, n-C16:1) (LPLIPAL2A161), EC 3.1.1.5
   2-hexadec-9-enoyl-sn-glycerol 3-phosphate + H2O => Glycerol 3-phosphate + 2 H+ + Hexadecenoate (n-C16:1)  (cytoplasm)
   Genes: ADH68_RS10450

124. Lysophospholipase L2 (2-acylglycerophosphotidate, n-C18:0) (LPLIPAL2A180), EC 3.1.1.5
   2-octadecanoyl-sn-glycerol 3-phosphate + H2O => Glycerol 3-phosphate + 2 H+ + octadecanoate (n-C18:0)  (cytoplasm)
   Genes: ADH68_RS10450

125. Lysophospholipase L2 (2-acylglycerophosphotidate, n-C18:1) (LPLIPAL2A181), EC 3.1.1.5
   2-octadec-11-enoyl-sn-glycerol 3-phosphate + H2O => Glycerol 3-phosphate + 2 H+ + octadecenoate (n-C18:1)  (cytoplasm)
   Genes: ADH68_RS10450

126. Lysophospholipase L2 (2-acylglycerophosphoethanolamine, n-C12:0) (LPLIPAL2E120), EC 3.1.1.5
   2-Acyl-sn-glycero-3-phosphoethanolamine (n-C12:0) + H2O => laurate + sn-Glycero-3-phosphoethanolamine + H+  (cytoplasm)
   Genes: ADH68_RS10450

127. Lysophospholipase L2 (2-acylglycerophosphoethanolamine, n-C14:0) (LPLIPAL2E140), EC 3.1.1.5
   2-Acyl-sn-glycero-3-phosphoethanolamine (n-C14:0) + H2O => sn-Glycero-3-phosphoethanolamine + H+ + tetradecanoate (n-C14:0)  (cytoplasm)
   Genes: ADH68_RS10450

128. Lysophospholipase L2 (2-acylglycerophosphoethanolamine, n-C14:1) (LPLIPAL2E141), EC 3.1.1.5
   2-Acyl-sn-glycero-3-phosphoethanolamine (n-C14:1) + H2O => sn-Glycero-3-phosphoethanolamine + H+ + tetradecenoate (n-C14:1)  (cytoplasm)
   Genes: ADH68_RS10450

129. Lysophospholipase L2 (2-acylglycerophosphoethanolamine, n-C16:0) (LPLIPAL2E160), EC 3.1.1.5
   2-Acyl-sn-glycero-3-phosphoethanolamine (n-C16:0) + H2O => sn-Glycero-3-phosphoethanolamine + H+ + Hexadecanoate (n-C16:0)  (cytoplasm)
   Genes: ADH68_RS10450

130. Lysophospholipase L2 (2-acylglycerophosphoethanolamine, n-C16:1) (LPLIPAL2E161), EC 3.1.1.5
   2-Acyl-sn-glycero-3-phosphoethanolamine (n-C16:1) + H2O => sn-Glycero-3-phosphoethanolamine + H+ + Hexadecenoate (n-C16:1)  (cytoplasm)
   Genes: ADH68_RS10450

131. Lysophospholipase L2 (2-acylglycerophosphoethanolamine, n-C18:0) (LPLIPAL2E180), EC 3.1.1.5
   2-Acyl-sn-glycero-3-phosphoethanolamine (n-C18:0) + H2O => sn-Glycero-3-phosphoethanolamine + H+ + octadecanoate (n-C18:0)  (cytoplasm)
   Genes: ADH68_RS10450

132. Lysophospholipase L2 (2-acylglycerophosphoethanolamine, n-C18:1) (LPLIPAL2E181), EC 3.1.1.5
   2-Acyl-sn-glycero-3-phosphoethanolamine (n-C18:1) + H2O => sn-Glycero-3-phosphoethanolamine + H+ + octadecenoate (n-C18:1)  (cytoplasm)
   Genes: ADH68_RS10450

133. Lysophospholipase L2 (2-acylglycerophosphoglycerol, n-C12:0) (LPLIPAL2G120), EC 3.1.1.5
   2-Acyl-sn-glycero-3-phosphoglycerol (n-C12:0) + H2O => laurate + Glycerophosphoglycerol + H+  (cytoplasm)
   Genes: ADH68_RS10450

134. Lysophospholipase L2 (2-acylglycerophosphoglycerol, n-C14:0) (LPLIPAL2G140), EC 3.1.1.5
   2-Acyl-sn-glycero-3-phosphoglycerol (n-C14:0) + H2O => Glycerophosphoglycerol + H+ + tetradecanoate (n-C14:0)  (cytoplasm)
   Genes: ADH68_RS10450

135. Lysophospholipase L2 (2-acylglycerophosphoglycerol, n-C14:1) (LPLIPAL2G141), EC 3.1.1.5
   2-Acyl-sn-glycero-3-phosphoglycerol (n-C14:1) + H2O => Glycerophosphoglycerol + H+ + tetradecenoate (n-C14:1)  (cytoplasm)
   Genes: ADH68_RS10450

136. Lysophospholipase L2 (2-acylglycerophosphoglycerol, n-C16:0) (LPLIPAL2G160), EC 3.1.1.5
   2-Acyl-sn-glycero-3-phosphoglycerol (n-C16:0) + H2O => Glycerophosphoglycerol + H+ + Hexadecanoate (n-C16:0)  (cytoplasm)
   Genes: ADH68_RS10450

137. Lysophospholipase L2 (2-acylglycerophosphoglycerol, n-C16:1) (LPLIPAL2G161), EC 3.1.1.5
   2-Acyl-sn-glycero-3-phosphoglycerol (n-C16:1) + H2O => Glycerophosphoglycerol + H+ + Hexadecenoate (n-C16:1)  (cytoplasm)
   Genes: ADH68_RS10450

138. Lysophospholipase L2 (2-acylglycerophosphoglycerol, n-C18:0) (LPLIPAL2G180), EC 3.1.1.5
   2-Acyl-sn-glycero-3-phosphoglycerol (n-C18:0) + H2O => Glycerophosphoglycerol + H+ + octadecanoate (n-C18:0)  (cytoplasm)
   Genes: ADH68_RS10450

139. Lysophospholipase L2 (2-acylglycerophosphoglycerol, n-C18:1) (LPLIPAL2G181), EC 3.1.1.5
   2-Acyl-sn-glycero-3-phosphoglycerol (n-C18:1) + H2O => Glycerophosphoglycerol + H+ + octadecenoate (n-C18:1)  (cytoplasm)
   Genes: ADH68_RS10450

Genes: ADH68_RS10695, ADH68_RS03270, ADH68_RS03670, ADH68_RS01130, ADH68_RS07580, ADH68_RS08365, ADH68_RS05670, ADH68_RS03725, ADH68_RS03720, ADH68_RS07805, ADH68_RS07775, ADH68_RS04665, ADH68_RS04550, ADH68_RS04545, ADH68_RS03740, ADH68_RS03800, ADH68_RS10450, ADH68_RS04980, ADH68_RS04985